Heme O biosynthesis in Acetobacter tropicalis

Class: Porphyrin-containing compound metabolism. Proteins placed by automatic annotation (unreviewed entries).

Sub-pathway: heme O from protoheme
Step 1 of 1: heme o synthase (EC 2.5.1.141). Genes: ctaB (AtDm6_2360, A0A094YP11)
  heme b + (2E,6E)-farnesyl diphosphate + H2O = Fe(II)-heme o + diphosphate [RHEA:28070]
